IMP biosynthesis via salvage pathway in Cryoendolithus antarcticus

Class: Purine metabolism. Proteins placed by automatic annotation (unreviewed entries).

Other members. Genes: B0A48_10738 (A0A1V8SYH8), B0A48_08965 (A0A1V8T4M7)
